Exchange/demand reaction in Virgibacillus massiliensis MGYG HGUT 01470
Subsystem of AGORA2 Virgibacillus massiliensis MGYG HGUT 01470, a genome-scale metabolic model of Virgibacillus massiliensis MGYG HGUT 01470, version 2.01. It holds 146 reactions and 119 genes.

1. Demand for ATP, Cytosolic (DM_atp_c_)
   ATP + H2O -> ADP + H+ + phosphate  (cytosol)
   MetaNetX MNXR892

2. DNA replication (dreplication)
   -> DNA replication  (cytosol)
   Genes: Virgibacillus_massiliensis_MGYG_HGUT_01470__.RAST.CDS.4092 and (Virgibacillus_massiliensis_MGYG_HGUT_01470__.RAST.CDS.1936 or Virgibacillus_massiliensis_MGYG_HGUT_01470__.RAST.CDS.4305) and (Virgibacillus_massiliensis_MGYG_HGUT_01470__.RAST.CDS.4303 or Virgibacillus_massiliensis_MGYG_HGUT_01470__.RAST.CDS.4091) and Virgibacillus_massiliensis_MGYG_HGUT_01470__.RAST.CDS.2063 and Virgibacillus_massiliensis_MGYG_HGUT_01470__.RAST.CDS.63 and (Virgibacillus_massiliensis_MGYG_HGUT_01470__.RAST.CDS.127 or Virgibacillus_massiliensis_MGYG_HGUT_01470__.RAST.CDS.1825 or Virgibacillus_massiliensis_MGYG_HGUT_01470__.RAST.CDS.4275) and Virgibacillus_massiliensis_MGYG_HGUT_01470__.RAST.CDS.2464 and Virgibacillus_massiliensis_MGYG_HGUT_01470__.RAST.CDS.2064 and Virgibacillus_massiliensis_MGYG_HGUT_01470__.RAST.CDS.2486 and Virgibacillus_massiliensis_MGYG_HGUT_01470__.RAST.CDS.2200 and Virgibacillus_massiliensis_MGYG_HGUT_01470__.RAST.CDS.2105 and Virgibacillus_massiliensis_MGYG_HGUT_01470__.RAST.CDS.2199 and Virgibacillus_massiliensis_MGYG_HGUT_01470__.RAST.CDS.4122 and Virgibacillus_massiliensis_MGYG_HGUT_01470__.RAST.CDS.102 and Virgibacillus_massiliensis_MGYG_HGUT_01470__.RAST.CDS.2446 and (Virgibacillus_massiliensis_MGYG_HGUT_01470__.RAST.CDS.4315 or Virgibacillus_massiliensis_MGYG_HGUT_01470__.RAST.CDS.106) and (Virgibacillus_massiliensis_MGYG_HGUT_01470__.RAST.CDS.1627 or Virgibacillus_massiliensis_MGYG_HGUT_01470__.RAST.CDS.4131) and Virgibacillus_massiliensis_MGYG_HGUT_01470__.RAST.CDS.1650 and Virgibacillus_massiliensis_MGYG_HGUT_01470__.RAST.CDS.101 and unknown gene and Virgibacillus_massiliensis_MGYG_HGUT_01470__.RAST.CDS.47 and Virgibacillus_massiliensis_MGYG_HGUT_01470__.RAST.CDS.107 and Virgibacillus_massiliensis_MGYG_HGUT_01470__.RAST.CDS.1898

3. Protein biosynthesis (pbiosynthesis)
   -> Protein biosynthesis  (cytosol)
   Genes: Virgibacillus_massiliensis_MGYG_HGUT_01470__.RAST.CDS.1 and Virgibacillus_massiliensis_MGYG_HGUT_01470__.RAST.CDS.2984 and Virgibacillus_massiliensis_MGYG_HGUT_01470__.RAST.CDS.40 and Virgibacillus_massiliensis_MGYG_HGUT_01470__.RAST.CDS.1918 and Virgibacillus_massiliensis_MGYG_HGUT_01470__.RAST.CDS.1745 and Virgibacillus_massiliensis_MGYG_HGUT_01470__.RAST.CDS.3756 and Virgibacillus_massiliensis_MGYG_HGUT_01470__.RAST.CDS.2138 and Virgibacillus_massiliensis_MGYG_HGUT_01470__.RAST.CDS.1664 and Virgibacillus_massiliensis_MGYG_HGUT_01470__.RAST.CDS.133 and Virgibacillus_massiliensis_MGYG_HGUT_01470__.RAST.CDS.3793 and Virgibacillus_massiliensis_MGYG_HGUT_01470__.RAST.CDS.3770 and Virgibacillus_massiliensis_MGYG_HGUT_01470__.RAST.CDS.1932 and Virgibacillus_massiliensis_MGYG_HGUT_01470__.RAST.CDS.556 and Virgibacillus_massiliensis_MGYG_HGUT_01470__.RAST.CDS.3773 and Virgibacillus_massiliensis_MGYG_HGUT_01470__.RAST.CDS.1729 and Virgibacillus_massiliensis_MGYG_HGUT_01470__.RAST.CDS.2460 and Virgibacillus_massiliensis_MGYG_HGUT_01470__.RAST.CDS.3803 and Virgibacillus_massiliensis_MGYG_HGUT_01470__.RAST.CDS.3786 and Virgibacillus_massiliensis_MGYG_HGUT_01470__.RAST.CDS.126 and Virgibacillus_massiliensis_MGYG_HGUT_01470__.RAST.CDS.3776 and Virgibacillus_massiliensis_MGYG_HGUT_01470__.RAST.CDS.12 and Virgibacillus_massiliensis_MGYG_HGUT_01470__.RAST.CDS.128 and Virgibacillus_massiliensis_MGYG_HGUT_01470__.RAST.CDS.3777 and Virgibacillus_massiliensis_MGYG_HGUT_01470__.RAST.CDS.3749 and Virgibacillus_massiliensis_MGYG_HGUT_01470__.RAST.CDS.3748 and Virgibacillus_massiliensis_MGYG_HGUT_01470__.RAST.CDS.3768 and Virgibacillus_massiliensis_MGYG_HGUT_01470__.RAST.CDS.3781 and Virgibacillus_massiliensis_MGYG_HGUT_01470__.RAST.CDS.3763 and Virgibacillus_massiliensis_MGYG_HGUT_01470__.RAST.CDS.1598 and (Virgibacillus_massiliensis_MGYG_HGUT_01470__.RAST.CDS.4099 or Virgibacillus_massiliensis_MGYG_HGUT_01470__.RAST.CDS.3629 or Virgibacillus_massiliensis_MGYG_HGUT_01470__.RAST.CDS.4054) and Virgibacillus_massiliensis_MGYG_HGUT_01470__.RAST.CDS.1785 and Virgibacillus_massiliensis_MGYG_HGUT_01470__.RAST.CDS.1561 and Virgibacillus_massiliensis_MGYG_HGUT_01470__.RAST.CDS.1663 and Virgibacillus_massiliensis_MGYG_HGUT_01470__.RAST.CDS.3805 and Virgibacillus_massiliensis_MGYG_HGUT_01470__.RAST.CDS.3778 and Virgibacillus_massiliensis_MGYG_HGUT_01470__.RAST.CDS.3754 and Virgibacillus_massiliensis_MGYG_HGUT_01470__.RAST.CDS.3771 and Virgibacillus_massiliensis_MGYG_HGUT_01470__.RAST.CDS.2478 and Virgibacillus_massiliensis_MGYG_HGUT_01470__.RAST.CDS.1682 and Virgibacillus_massiliensis_MGYG_HGUT_01470__.RAST.CDS.4098 and Virgibacillus_massiliensis_MGYG_HGUT_01470__.RAST.CDS.3783 and Virgibacillus_massiliensis_MGYG_HGUT_01470__.RAST.CDS.2406 and Virgibacillus_massiliensis_MGYG_HGUT_01470__.RAST.CDS.2455 and Virgibacillus_massiliensis_MGYG_HGUT_01470__.RAST.CDS.1959 and (Virgibacillus_massiliensis_MGYG_HGUT_01470__.RAST.CDS.919 or Virgibacillus_massiliensis_MGYG_HGUT_01470__.RAST.CDS.3769) and Virgibacillus_massiliensis_MGYG_HGUT_01470__.RAST.CDS.93 and Virgibacillus_massiliensis_MGYG_HGUT_01470__.RAST.CDS.3774 and Virgibacillus_massiliensis_MGYG_HGUT_01470__.RAST.CDS.3794 and Virgibacillus_massiliensis_MGYG_HGUT_01470__.RAST.CDS.2485 and Virgibacillus_massiliensis_MGYG_HGUT_01470__.RAST.CDS.2389 and Virgibacillus_massiliensis_MGYG_HGUT_01470__.RAST.CDS.1596 and Virgibacillus_massiliensis_MGYG_HGUT_01470__.RAST.CDS.1933 and Virgibacillus_massiliensis_MGYG_HGUT_01470__.RAST.CDS.3772 and unknown gene and Virgibacillus_massiliensis_MGYG_HGUT_01470__.RAST.CDS.3767 and Virgibacillus_massiliensis_MGYG_HGUT_01470__.RAST.CDS.3766 and Virgibacillus_massiliensis_MGYG_HGUT_01470__.RAST.CDS.3775 and Virgibacillus_massiliensis_MGYG_HGUT_01470__.RAST.CDS.3782 and Virgibacillus_massiliensis_MGYG_HGUT_01470__.RAST.CDS.2512 and Virgibacillus_massiliensis_MGYG_HGUT_01470__.RAST.CDS.1683 and Virgibacillus_massiliensis_MGYG_HGUT_01470__.RAST.CDS.3780 and Virgibacillus_massiliensis_MGYG_HGUT_01470__.RAST.CDS.109 and Virgibacillus_massiliensis_MGYG_HGUT_01470__.RAST.CDS.1743 and Virgibacillus_massiliensis_MGYG_HGUT_01470__.RAST.CDS.3787 and Virgibacillus_massiliensis_MGYG_HGUT_01470__.RAST.CDS.3764 and Virgibacillus_massiliensis_MGYG_HGUT_01470__.RAST.CDS.4100 and Virgibacillus_massiliensis_MGYG_HGUT_01470__.RAST.CDS.1774 and Virgibacillus_massiliensis_MGYG_HGUT_01470__.RAST.CDS.2541 and Virgibacillus_massiliensis_MGYG_HGUT_01470__.RAST.CDS.1775 and Virgibacillus_massiliensis_MGYG_HGUT_01470__.RAST.CDS.3779 and (Virgibacillus_massiliensis_MGYG_HGUT_01470__.RAST.CDS.1660 or Virgibacillus_massiliensis_MGYG_HGUT_01470__.RAST.CDS.3620) and Virgibacillus_massiliensis_MGYG_HGUT_01470__.RAST.CDS.3758 and Virgibacillus_massiliensis_MGYG_HGUT_01470__.RAST.CDS.1899 and Virgibacillus_massiliensis_MGYG_HGUT_01470__.RAST.CDS.3757 and Virgibacillus_massiliensis_MGYG_HGUT_01470__.RAST.CDS.540 and Virgibacillus_massiliensis_MGYG_HGUT_01470__.RAST.CDS.3792 and Virgibacillus_massiliensis_MGYG_HGUT_01470__.RAST.CDS.3765

4. RNA transcription (rtranscription)
   -> RNA transcription  (cytosol)
   Genes: Virgibacillus_massiliensis_MGYG_HGUT_01470__.RAST.CDS.3755 and Virgibacillus_massiliensis_MGYG_HGUT_01470__.RAST.CDS.110 and Virgibacillus_massiliensis_MGYG_HGUT_01470__.RAST.CDS.2133 and Virgibacillus_massiliensis_MGYG_HGUT_01470__.RAST.CDS.2397 and unknown gene and Virgibacillus_massiliensis_MGYG_HGUT_01470__.RAST.CDS.3790 and Virgibacillus_massiliensis_MGYG_HGUT_01470__.RAST.CDS.1937 and unknown gene and Virgibacillus_massiliensis_MGYG_HGUT_01470__.RAST.CDS.2456 and Virgibacillus_massiliensis_MGYG_HGUT_01470__.RAST.CDS.3789 and Virgibacillus_massiliensis_MGYG_HGUT_01470__.RAST.CDS.137 and Virgibacillus_massiliensis_MGYG_HGUT_01470__.RAST.CDS.138 and Virgibacillus_massiliensis_MGYG_HGUT_01470__.RAST.CDS.2466

Boundary reactions, cytosol, leaves the system: 4-Hydroxy-benzyl alcohol; 5-deoxyribose; Hydroquinone; Biotin.

Boundary reactions, cytosol, both ways: 4,5-dihydroxy-2,3-pentanedione; Produced biomass; Peptidoglycan polymer (n-1 subunits).

Boundary reactions, extracellular space, both ways: meso-2,6-Diaminoheptanedioate; 2-Dehydro-3-deoxy-D-gluconate; (3,4-dihydroxyphenyl)acetate; 3-Hydroxyphenylacetate; Acetate; Acetoacetate; N-acetyl-D-glucosamine; Adenosine; 2-Oxoglutarate; D-alanine; L-alanine; L-alanyl-L-aspartate; L-alanyl-L-glutamine; L-alanyl-L-glutamate; L-alanylglycine; L-alanyl-L-histidine; L-alanyl-L-leucine; L-alanyl-L-threonine; Allantoin; L-arabinose; Arabinotriose; Arbutin; L-arginine; Arsenobetaine; L-asparagine; arsenite; arsenate; (R)-3-hydroxybutyrate; Biotin; Butyrate; benzoate; Benzamide; calcium(2+); Cadmium; cellobiose; L-cysteinylglycine; Choline; Choline sulfate; Chloride; Carbon dioxide; Co2+; L-Carnitine; cytosine; crotonobetaine; Cu2+; Cytidine; 2-deoxyadenosine; Deoxycytidine; Deoxyguanosine; Deoxyinosine; 2-deoxy-D-ribose; Deoxyuridine; Ethanolamine; Fe2+; Fe3+; Ferrichrome; D-Fructose; Fumarate; D-Galactose; galactitol; D-Glucosamine; gamma-butyrobetaine; glycolaldehyde; D-glucose; D-gluconate; L-glutamine; L-glutamate; Glycyl-L-asparagine; Glycyl-L-aspartate; glycine betaine; Glycerol; Gly-Cys; Glycyl-L-glutamine; Glycyl-L-glutamate; Glycylleucine; Glycyl-L-methionine; Glycylphenylalanine; Glycylproline; Glycyl-L-tyrosine; proton; Water; Hg2+; Hypoxanthine; L-isoleucine; myo-inositol; Inosine; potassium; L-lactate; L-leucine; L-lysine; Maltose; Maltohexaose; maltotriose; D-Mannose; mannotriose (beta-1,4); D-Methionine; L-methionine; L-methionyl-L-alanine; L-methionine-R-sulfoxide; L-Methionine Sulfoxide; magnesium; Mn2+; D-Mannitol; Sodium; Ammonium; O2; octadecanoate (n-C18:0); Ornithine; oxalate(2-); Lead; Protoheme; hydrogenphosphate; (R)-Pantothenate; L-proline; Putrescine; D-ribose; Riboflavin; Salicin; D-glucitol; L-serine; sulfate; Spermidine; Succinate; Sucrose; Taurine; Thiamin; Thymidine; Trehalose; L-tryptophan; uracil; Uridine; L-valine; Xanthine; aldehydo-D-xylose; Zinc.

Genes: Virgibacillus_massiliensis_MGYG_HGUT_01470__.RAST.CDS.4092, Virgibacillus_massiliensis_MGYG_HGUT_01470__.RAST.CDS.1936, Virgibacillus_massiliensis_MGYG_HGUT_01470__.RAST.CDS.4305, Virgibacillus_massiliensis_MGYG_HGUT_01470__.RAST.CDS.4303, Virgibacillus_massiliensis_MGYG_HGUT_01470__.RAST.CDS.4091, Virgibacillus_massiliensis_MGYG_HGUT_01470__.RAST.CDS.2063, Virgibacillus_massiliensis_MGYG_HGUT_01470__.RAST.CDS.63, Virgibacillus_massiliensis_MGYG_HGUT_01470__.RAST.CDS.127, Virgibacillus_massiliensis_MGYG_HGUT_01470__.RAST.CDS.1825, Virgibacillus_massiliensis_MGYG_HGUT_01470__.RAST.CDS.4275, Virgibacillus_massiliensis_MGYG_HGUT_01470__.RAST.CDS.2464, Virgibacillus_massiliensis_MGYG_HGUT_01470__.RAST.CDS.2064, Virgibacillus_massiliensis_MGYG_HGUT_01470__.RAST.CDS.2486, Virgibacillus_massiliensis_MGYG_HGUT_01470__.RAST.CDS.2200, Virgibacillus_massiliensis_MGYG_HGUT_01470__.RAST.CDS.2105, Virgibacillus_massiliensis_MGYG_HGUT_01470__.RAST.CDS.2199, Virgibacillus_massiliensis_MGYG_HGUT_01470__.RAST.CDS.4122, Virgibacillus_massiliensis_MGYG_HGUT_01470__.RAST.CDS.102, Virgibacillus_massiliensis_MGYG_HGUT_01470__.RAST.CDS.2446, Virgibacillus_massiliensis_MGYG_HGUT_01470__.RAST.CDS.4315, Virgibacillus_massiliensis_MGYG_HGUT_01470__.RAST.CDS.106, Virgibacillus_massiliensis_MGYG_HGUT_01470__.RAST.CDS.1627, Virgibacillus_massiliensis_MGYG_HGUT_01470__.RAST.CDS.4131, Virgibacillus_massiliensis_MGYG_HGUT_01470__.RAST.CDS.1650, Virgibacillus_massiliensis_MGYG_HGUT_01470__.RAST.CDS.101, Virgibacillus_massiliensis_MGYG_HGUT_01470__.RAST.CDS.47, Virgibacillus_massiliensis_MGYG_HGUT_01470__.RAST.CDS.107, Virgibacillus_massiliensis_MGYG_HGUT_01470__.RAST.CDS.1898, Virgibacillus_massiliensis_MGYG_HGUT_01470__.RAST.CDS.1, Virgibacillus_massiliensis_MGYG_HGUT_01470__.RAST.CDS.2984, Virgibacillus_massiliensis_MGYG_HGUT_01470__.RAST.CDS.40, Virgibacillus_massiliensis_MGYG_HGUT_01470__.RAST.CDS.1918, Virgibacillus_massiliensis_MGYG_HGUT_01470__.RAST.CDS.1745, Virgibacillus_massiliensis_MGYG_HGUT_01470__.RAST.CDS.3756, Virgibacillus_massiliensis_MGYG_HGUT_01470__.RAST.CDS.2138, Virgibacillus_massiliensis_MGYG_HGUT_01470__.RAST.CDS.1664, Virgibacillus_massiliensis_MGYG_HGUT_01470__.RAST.CDS.133, Virgibacillus_massiliensis_MGYG_HGUT_01470__.RAST.CDS.3793, Virgibacillus_massiliensis_MGYG_HGUT_01470__.RAST.CDS.3770, Virgibacillus_massiliensis_MGYG_HGUT_01470__.RAST.CDS.1932, Virgibacillus_massiliensis_MGYG_HGUT_01470__.RAST.CDS.556, Virgibacillus_massiliensis_MGYG_HGUT_01470__.RAST.CDS.3773, Virgibacillus_massiliensis_MGYG_HGUT_01470__.RAST.CDS.1729, Virgibacillus_massiliensis_MGYG_HGUT_01470__.RAST.CDS.2460, Virgibacillus_massiliensis_MGYG_HGUT_01470__.RAST.CDS.3803, Virgibacillus_massiliensis_MGYG_HGUT_01470__.RAST.CDS.3786, Virgibacillus_massiliensis_MGYG_HGUT_01470__.RAST.CDS.126, Virgibacillus_massiliensis_MGYG_HGUT_01470__.RAST.CDS.3776, Virgibacillus_massiliensis_MGYG_HGUT_01470__.RAST.CDS.12, Virgibacillus_massiliensis_MGYG_HGUT_01470__.RAST.CDS.128, Virgibacillus_massiliensis_MGYG_HGUT_01470__.RAST.CDS.3777, Virgibacillus_massiliensis_MGYG_HGUT_01470__.RAST.CDS.3749, Virgibacillus_massiliensis_MGYG_HGUT_01470__.RAST.CDS.3748, Virgibacillus_massiliensis_MGYG_HGUT_01470__.RAST.CDS.3768, Virgibacillus_massiliensis_MGYG_HGUT_01470__.RAST.CDS.3781, Virgibacillus_massiliensis_MGYG_HGUT_01470__.RAST.CDS.3763, Virgibacillus_massiliensis_MGYG_HGUT_01470__.RAST.CDS.1598, Virgibacillus_massiliensis_MGYG_HGUT_01470__.RAST.CDS.4099, Virgibacillus_massiliensis_MGYG_HGUT_01470__.RAST.CDS.3629, Virgibacillus_massiliensis_MGYG_HGUT_01470__.RAST.CDS.4054, Virgibacillus_massiliensis_MGYG_HGUT_01470__.RAST.CDS.1785, Virgibacillus_massiliensis_MGYG_HGUT_01470__.RAST.CDS.1561, Virgibacillus_massiliensis_MGYG_HGUT_01470__.RAST.CDS.1663, Virgibacillus_massiliensis_MGYG_HGUT_01470__.RAST.CDS.3805, Virgibacillus_massiliensis_MGYG_HGUT_01470__.RAST.CDS.3778, Virgibacillus_massiliensis_MGYG_HGUT_01470__.RAST.CDS.3754, Virgibacillus_massiliensis_MGYG_HGUT_01470__.RAST.CDS.3771, Virgibacillus_massiliensis_MGYG_HGUT_01470__.RAST.CDS.2478, Virgibacillus_massiliensis_MGYG_HGUT_01470__.RAST.CDS.1682, Virgibacillus_massiliensis_MGYG_HGUT_01470__.RAST.CDS.4098, Virgibacillus_massiliensis_MGYG_HGUT_01470__.RAST.CDS.3783, Virgibacillus_massiliensis_MGYG_HGUT_01470__.RAST.CDS.2406, Virgibacillus_massiliensis_MGYG_HGUT_01470__.RAST.CDS.2455, Virgibacillus_massiliensis_MGYG_HGUT_01470__.RAST.CDS.1959, Virgibacillus_massiliensis_MGYG_HGUT_01470__.RAST.CDS.919, Virgibacillus_massiliensis_MGYG_HGUT_01470__.RAST.CDS.3769, Virgibacillus_massiliensis_MGYG_HGUT_01470__.RAST.CDS.93, Virgibacillus_massiliensis_MGYG_HGUT_01470__.RAST.CDS.3774, Virgibacillus_massiliensis_MGYG_HGUT_01470__.RAST.CDS.3794, Virgibacillus_massiliensis_MGYG_HGUT_01470__.RAST.CDS.2485, Virgibacillus_massiliensis_MGYG_HGUT_01470__.RAST.CDS.2389, Virgibacillus_massiliensis_MGYG_HGUT_01470__.RAST.CDS.1596, Virgibacillus_massiliensis_MGYG_HGUT_01470__.RAST.CDS.1933, Virgibacillus_massiliensis_MGYG_HGUT_01470__.RAST.CDS.3772, Virgibacillus_massiliensis_MGYG_HGUT_01470__.RAST.CDS.3767, Virgibacillus_massiliensis_MGYG_HGUT_01470__.RAST.CDS.3766, Virgibacillus_massiliensis_MGYG_HGUT_01470__.RAST.CDS.3775, Virgibacillus_massiliensis_MGYG_HGUT_01470__.RAST.CDS.3782, Virgibacillus_massiliensis_MGYG_HGUT_01470__.RAST.CDS.2512, Virgibacillus_massiliensis_MGYG_HGUT_01470__.RAST.CDS.1683, Virgibacillus_massiliensis_MGYG_HGUT_01470__.RAST.CDS.3780, Virgibacillus_massiliensis_MGYG_HGUT_01470__.RAST.CDS.109, Virgibacillus_massiliensis_MGYG_HGUT_01470__.RAST.CDS.1743, Virgibacillus_massiliensis_MGYG_HGUT_01470__.RAST.CDS.3787, Virgibacillus_massiliensis_MGYG_HGUT_01470__.RAST.CDS.3764, Virgibacillus_massiliensis_MGYG_HGUT_01470__.RAST.CDS.4100, Virgibacillus_massiliensis_MGYG_HGUT_01470__.RAST.CDS.1774, Virgibacillus_massiliensis_MGYG_HGUT_01470__.RAST.CDS.2541, Virgibacillus_massiliensis_MGYG_HGUT_01470__.RAST.CDS.1775, Virgibacillus_massiliensis_MGYG_HGUT_01470__.RAST.CDS.3779, Virgibacillus_massiliensis_MGYG_HGUT_01470__.RAST.CDS.1660, Virgibacillus_massiliensis_MGYG_HGUT_01470__.RAST.CDS.3620, Virgibacillus_massiliensis_MGYG_HGUT_01470__.RAST.CDS.3758, Virgibacillus_massiliensis_MGYG_HGUT_01470__.RAST.CDS.1899, Virgibacillus_massiliensis_MGYG_HGUT_01470__.RAST.CDS.3757, Virgibacillus_massiliensis_MGYG_HGUT_01470__.RAST.CDS.540, Virgibacillus_massiliensis_MGYG_HGUT_01470__.RAST.CDS.3792, Virgibacillus_massiliensis_MGYG_HGUT_01470__.RAST.CDS.3765, Virgibacillus_massiliensis_MGYG_HGUT_01470__.RAST.CDS.3755, Virgibacillus_massiliensis_MGYG_HGUT_01470__.RAST.CDS.110, Virgibacillus_massiliensis_MGYG_HGUT_01470__.RAST.CDS.2133, Virgibacillus_massiliensis_MGYG_HGUT_01470__.RAST.CDS.2397, Virgibacillus_massiliensis_MGYG_HGUT_01470__.RAST.CDS.3790, Virgibacillus_massiliensis_MGYG_HGUT_01470__.RAST.CDS.1937, Virgibacillus_massiliensis_MGYG_HGUT_01470__.RAST.CDS.2456, Virgibacillus_massiliensis_MGYG_HGUT_01470__.RAST.CDS.3789, Virgibacillus_massiliensis_MGYG_HGUT_01470__.RAST.CDS.137, Virgibacillus_massiliensis_MGYG_HGUT_01470__.RAST.CDS.138, Virgibacillus_massiliensis_MGYG_HGUT_01470__.RAST.CDS.2466